Organism: Deinococcus cellulosilyticus NBRC 106333 = KACC 11606. Proteins placed by automatic annotation (unreviewed entries).

Sub-pathway: XMP from IMP
Step 1 of 1: IMP dehydrogenase (EC 1.1.1.205). Genes: guaB (DC3_31960, A0A511N558)
  IMP + NAD(+) + H2O = XMP + NADH + H(+) [RHEA:11708]

Pathway: XMP biosynthesis via de novo pathway (purine metabolism) in Deinococcus cellulosilyticus NBRC 106333 = KACC 11606.
